Organism: Acer truncatum
Source: MapMan bin assignment (PLAZA 5.0)

Genes assigned to this bin (1):
- Atru.chr9.1670

MapMan bin: Photosynthesis > photophosphorylation > cytochrome b6/f complex > assembly > assembly factor (DAC)
Identifier: 1.1.2.9.6
Parent bin: Photosynthesis > photophosphorylation > cytochrome b6/f complex > assembly
